Arginine and proline metabolism - Rosa chinensis (China rose)
KEGG pathway rcn00330
Organism: Rosa chinensis (China rose) (Eukaryotes > Plants > Eudicots > Rose family)
The steps and any description are KEGG's general ones. This genome's genes are matched to them by orthology.
Class: Metabolism > Amino acid metabolism

## Proline metabolism (module M00972, complete in this genome)
1) L-Ornithine <=> L-Glutamate 5-semialdehyde. L-Ornithine + 2-Oxoglutarate <=> L-Glutamate 5-semialdehyde + L-Glutamate (R00667, EC 2.6.1.13). Catalysed by ornithine--oxo-acid transaminase: 112164721.
2) L-Glutamate 5-semialdehyde <=> (S)-1-Pyrroline-5-carboxylate. L-Glutamate 5-semialdehyde <=> (S)-1-Pyrroline-5-carboxylate + H2O (R03314). Non-enzymatic.
3) (S)-1-Pyrroline-5-carboxylate <=> L-Proline. L-Proline + NAD+ <=> (S)-1-Pyrroline-5-carboxylate + NADH + H+ (R01248, EC 1.5.1.2). Catalysed by pyrroline-5-carboxylate reductase: 112193583. Alternatively: L-Proline + NADP+ <=> (S)-1-Pyrroline-5-carboxylate + NADPH + H+ (R01251, EC 1.5.1.2). Catalysed by pyrroline-5-carboxylate reductase: 112193583.
4) L-Proline => (S)-1-Pyrroline-5-carboxylate. L-Proline + Quinone <=> (S)-1-Pyrroline-5-carboxylate + Hydroquinone (R01253, EC 1.5.5.2). Catalysed by proline dehydrogenase: 112185736.

## Proline biosynthesis, glutamate => proline (module M00015, complete in this genome)
1) L-Glutamate => L-Glutamyl 5-phosphate. ATP + L-Glutamate <=> ADP + L-Glutamyl 5-phosphate (R00239, EC 2.7.2.11). Catalysed by delta-1-pyrroline-5-carboxylate synthetase: 112182840, 112193882.
2) L-Glutamyl 5-phosphate => L-Glutamate 5-semialdehyde. L-Glutamate 5-semialdehyde + Orthophosphate + NADP+ <=> L-Glutamyl 5-phosphate + NADPH + H+ (R03313, EC 1.2.1.41). Catalysed by delta-1-pyrroline-5-carboxylate synthetase: 112182840, 112193882.
3) L-Glutamate 5-semialdehyde <=> (S)-1-Pyrroline-5-carboxylate. L-Glutamate 5-semialdehyde <=> (S)-1-Pyrroline-5-carboxylate + H2O (R03314). Non-enzymatic.
4) (S)-1-Pyrroline-5-carboxylate <=> L-Proline. Reaction R01251 (112193583), as in step 3 of module M00972.

## Polyamine biosynthesis, arginine => ornithine => putrescine (module M00134, complete in this genome)
1) L-Arginine => L-Ornithine. L-Arginine + H2O <=> L-Ornithine + Urea (R00551, EC 3.5.3.1). Catalysed by arginase: 112176928, 112176936.
2) L-Ornithine => Putrescine. L-Ornithine <=> Putrescine + CO2 (R00670, EC 4.1.1.17). Catalysed by ornithine decarboxylase: 112179727, 112191838, 112192756, 112194457, 112196134.

## Polyamine biosynthesis, arginine => agmatine => putrescine => spermidine (module M00133, partly present)
1) L-Arginine => Agmatine. L-Arginine <=> Agmatine + CO2 (R00566, EC 4.1.1.19). Catalysed by arginine decarboxylase: 112174208.
2) Agmatine => Putrescine. Reaction R01157. No gene is listed for this step.
3) New starting compound: S-Adenosyl-L-methionine => S-Adenosylmethioninamine. S-Adenosyl-L-methionine + H+ <=> S-Adenosylmethioninamine + CO2 (R00178, EC 4.1.1.50). Catalysed by S-adenosylmethionine decarboxylase: 112185914, 112197664, 112200221.
4) S-Adenosylmethioninamine + Putrescine => Spermidine. S-Adenosylmethioninamine + Putrescine <=> 5'-Methylthioadenosine + Spermidine (R01920, EC 2.5.1.16). Catalysed by spermidine synthase: 112180326, 112183532, 112200828.

## Further reactions
* N4-Acetylaminobutanal => 4-Acetamidobutanoate. N4-Acetylaminobutanal + NAD+ + H2O <=> 4-Acetamidobutanoate + NADH + H+ (R05050, EC 1.2.1.3). Catalysed by aldehyde dehydrogenase (NAD+): 112168869, 112173279, 112178817, 112187009, 112190240, 112197433, 112197938, 112199504; aldehyde dehydrogenase family 7 member A1: 112187805.
* L-Glutamate 5-semialdehyde => L-Glutamate. L-Glutamate 5-semialdehyde + NADP+ + H2O <=> L-Glutamate + NADPH + H+ (R13148, EC 1.2.1.88). Catalysed by 1-pyrroline-5-carboxylate dehydrogenase: 112179324.
* L-Arginine => N(omega)-Hydroxyarginine. L-Arginine + Oxygen + NADPH + H+ <=> N(omega)-Hydroxyarginine + NADP+ + H2O (R00558, EC 1.14.13.39). Catalysed by nitric oxide-associated protein 1, plant: 112194641.
* N(omega)-Hydroxyarginine => Nitric oxide. NADPH + 2 N(omega)-Hydroxyarginine + 2 Oxygen + H+ <=> NADP+ + 2 Nitric oxide + 2 L-Citrulline + 2 H2O (R00111, EC 1.14.13.39). Catalysed by nitric oxide-associated protein 1, plant: 112194641.
* 4-Guanidinobutanamide => 4-Guanidinobutanoate. 4-Guanidinobutanamide + H2O <=> 4-Guanidinobutanoate + Ammonia (R03180, EC 3.5.1.4). Catalysed by amidase: 112169017, 112169018, 112173134, 112173655, 112173656, 112173657, 112192585, 112192845, 112193644.
* Agmatine => N-Carbamoylputrescine. Agmatine + H2O <=> N-Carbamoylputrescine + Ammonia (R01416, EC 3.5.3.12). Catalysed by agmatine deiminase: 112176151.
* N-Carbamoylputrescine => Putrescine. N-Carbamoylputrescine + H2O <=> Putrescine + CO2 + Ammonia (R01152, EC 3.5.1.53). Catalysed by N-carbamoylputrescine amidase: 112201949, 112202835.
* 4-Aminobutyraldehyde => 4-Aminobutanoate. 4-Aminobutyraldehyde + NADP+ + H2O <=> 4-Aminobutanoate + NADPH + H+ (R01986, EC 1.2.1.3). Catalysed by aldehyde dehydrogenase (NAD+): 112168869, 112173279, 112178817, 112187009, 112190240, 112197433, 112197938, 112199504; aldehyde dehydrogenase family 7 member A1: 112187805.
* 4-Aminobutyraldehyde => 4-Aminobutanoate. 4-Aminobutyraldehyde + NAD+ + H2O <=> 4-Aminobutanoate + NADH + H+ (R02549, EC 1.2.1.3). Catalysed by aldehyde dehydrogenase (NAD+): 112168869, 112173279, 112178817, 112187009, 112190240, 112197433, 112197938, 112199504; aldehyde dehydrogenase family 7 member A1: 112187805.
* Spermidine => 4-Aminobutyraldehyde. Spermidine + Oxygen + H2O <=> 1,3-Diaminopropane + 4-Aminobutyraldehyde + Hydrogen peroxide (R01914, EC 1.5.3.14). Catalysed by polyamine oxidase: 112177639.
* Spermine => Spermidine. Spermine + Oxygen + H2O <=> Spermidine + 3-Aminopropanal + Hydrogen peroxide (R09076, EC 1.5.3.16, 1.5.3.17). Catalysed by spermine oxidase: 112190828; polyamine oxidase: 112177639; polyamine oxidase: 112186479, 112191920.
* Spermidine => Putrescine. Spermidine + Oxygen + H2O <=> Putrescine + 3-Aminopropanal + Hydrogen peroxide (R09077, EC 1.5.3.17). Catalysed by polyamine oxidase: 112186479, 112191920.
* L-Glutamate 5-semialdehyde => L-Glutamate. L-Glutamate 5-semialdehyde + NAD+ + H2O <=> L-Glutamate + NADH + H+ (R00245, EC 1.2.1.88). Catalysed by 1-pyrroline-5-carboxylate dehydrogenase: 112179324.
* (S)-1-Pyrroline-5-carboxylate => L-Glutamate. (S)-1-Pyrroline-5-carboxylate + NAD+ + 2 H2O <=> L-Glutamate + NADH + H+ (R00707, EC 1.2.1.88). Catalysed by 1-pyrroline-5-carboxylate dehydrogenase: 112179324.
* L-Proline => Hydroxyproline. L-Proline + 2-Oxoglutarate + Oxygen <=> Hydroxyproline + Succinate + CO2 (R01252, EC 1.14.11.2). Catalysed by prolyl 4-hydroxylase: 112169036, 112171871, 112186047, 112188375, 112188410, 112196929, 112198459, 112200839.
* L-1-Pyrroline-3-hydroxy-5-carboxylate => Hydroxyproline. Hydroxyproline + NAD+ <=> L-1-Pyrroline-3-hydroxy-5-carboxylate + NADH + H+ (R03291, EC 1.5.1.2). Catalysed by pyrroline-5-carboxylate reductase: 112193583.
* L-1-Pyrroline-3-hydroxy-5-carboxylate => Hydroxyproline. Hydroxyproline + NADP+ <=> L-1-Pyrroline-3-hydroxy-5-carboxylate + NADPH + H+ (R03293, EC 1.5.1.2). Catalysed by pyrroline-5-carboxylate reductase: 112193583.
* L-4-Hydroxyglutamate semialdehyde => L-erythro-4-Hydroxyglutamate. L-erythro-4-Hydroxyglutamate + NADH + H+ <=> L-4-Hydroxyglutamate semialdehyde + NAD+ + H2O (R05051, EC 1.2.1.88). Catalysed by 1-pyrroline-5-carboxylate dehydrogenase: 112179324.
* L-erythro-4-Hydroxyglutamate => (4R)-4-Hydroxy-2-oxoglutarate. L-erythro-4-Hydroxyglutamate + 2-Oxoglutarate <=> (4R)-4-Hydroxy-2-oxoglutarate + L-Glutamate (R05052, EC 2.6.1.1). Catalysed by aspartate aminotransferase, chloroplastic: 112173781; aspartate aminotransferase, cytoplasmic: 112169273, 112169274; aspartate aminotransferase, mitochondrial: 112188006.
* L-1-Pyrroline-3-hydroxy-5-carboxylate => L-erythro-4-Hydroxyglutamate. L-1-Pyrroline-3-hydroxy-5-carboxylate + NAD+ + 2 H2O <=> L-erythro-4-Hydroxyglutamate + NADH + H+ (R04444, EC 1.2.1.88). Catalysed by 1-pyrroline-5-carboxylate dehydrogenase: 112179324.
* L-1-Pyrroline-3-hydroxy-5-carboxylate => L-erythro-4-Hydroxyglutamate. L-1-Pyrroline-3-hydroxy-5-carboxylate + NADP+ + 2 H2O <=> L-erythro-4-Hydroxyglutamate + NADPH + H+ (R04445, EC 1.2.1.88). Catalysed by 1-pyrroline-5-carboxylate dehydrogenase: 112179324.
* 1-Pyrroline-2-carboxylate => L-Proline. L-Proline + NAD+ <=> 1-Pyrroline-2-carboxylate + NADH + H+ (R01246, EC 1.5.1.1). Catalysed by 1-piperideine-2-carboxylate/1-pyrroline-2-carboxylate reductase [NAD(P)H]: 112181861.
* 1-Pyrroline-2-carboxylate => L-Proline. L-Proline + NADP+ <=> 1-Pyrroline-2-carboxylate + NADPH + H+ (R01249, EC 1.5.1.1). Catalysed by 1-piperideine-2-carboxylate/1-pyrroline-2-carboxylate reductase [NAD(P)H]: 112181861.
* Peptide => L-Proline. Peptide + H2O <=> L-Proline + Peptide (R00135, EC 3.4.11.5). Catalysed by proline iminopeptidase: 112173855.

## Modules complete in this genome
* Polyamine biosynthesis, arginine => ornithine => putrescine (M00134)
* Proline biosynthesis, glutamate => proline (M00015)
* Proline degradation, proline => glutamate (M00970)
* Proline metabolism (M00972)
